Regulon: LOC103332696 targets
Species: Prunus mume
Database: PlantRegMap
Product: putative WRKY transcription factor 75
Method: promoter motif matches that lie in conserved elements or pass the FunTFBS conservation filter

Targets with a functional binding site (FunTFBS) (17):
LOC103333839, LOC103335844, LOC103341090, LOC103334087, LOC103324261, LOC103343935, LOC103339474, LOC103324424, LOC103336079, LOC103342166, LOC103337694, LOC103324426, LOC103319860, LOC103342652, LOC103320003, LOC103322005, LOC103339483

Targets with a motif in a conserved element (99):
LOC103322013, LOC103337364, LOC103319073, LOC103337671, LOC103325363, LOC103338435, LOC103334303, LOC107881478, LOC103324280, LOC103326380, LOC103319284, LOC103341184, LOC103331712, LOC103329395, LOC103332868, LOC103340181, LOC103341999, LOC103344065, LOC103344582, LOC103339539, LOC103333278, LOC103335521, LOC103327732, rps3, LOC103322718,
LOC103328825, LOC103330086, LOC103335501, LOC103342529, LOC103325180, LOC103330705, LOC103324802, LOC103329748, LOC103322430, LOC103340633, LOC103336869, LOC103320736, LOC103337667, LOC103336186, psbT, LOC103324213, LOC103328002, LOC103337871, LOC103338886, LOC103334911, LOC103324899, LOC103343955, LOC103332357, LOC103331242, LOC103322512,
LOC103327287, LOC103339549, LOC103342799, LOC103330816, LOC103318678, psbN, LOC103321786, LOC103341988, LOC103339154, LOC103319650, LOC103323408, LOC103330374, LOC103339982, psbH, LOC103337749, trnS-GCU, LOC103325865, LOC103325567, LOC103332034, LOC103323486, LOC103328344, LOC103331357, LOC103338063, LOC107880524, LOC103324629,
LOC103320320, trnG-GCC, LOC103337492, LOC103333734, LOC107881244, LOC103334683, LOC103320075, LOC103322428, LOC103337951, LOC103338900, LOC103335139, LOC103333584, LOC103332788, LOC103333600, LOC103320117, LOC103325014, LOC103337444, LOC103321009, LOC103334682, petB, LOC103343355, LOC103335181, LOC103338718, LOC103337876
